A KEGG organism pathway
Organism: Moschus berezovskii (Chinese forest musk deer) (Eukaryotes > Animals > Mammals > Artiodactyla)
Derived from the reference map by orthology, which does not show that the pathway is active here.

[Genes]
- GET3 (129558194): ATPase GET3 [K01551; EC 7.3.2.7, 7.3.-.-]
- SRP14 (129563221): signal recognition particle subunit SRP14 [K03104]
- SRP19 (129563053): signal recognition particle subunit SRP19 [K03105]
- SRP54 (129550513): signal recognition particle subunit SRP54 isoform X1 [K03106; EC 3.6.5.4]
- SRP68 (129544700): signal recognition particle subunit SRP68 [K03107]
- SRP72 (129561892): signal recognition particle subunit SRP72 [K03108]
- OXA1L (129562524): YidC/Oxa1 family membrane protein insertase [K03217]
- SEC61G (129548205): protein transport protein Sec61 subunit gamma isoform X1 [K07342]
- SEC61B (129556861): protein transport protein Sec61 subunit beta [K09481]
- HSPA5 (129539411): endoplasmic reticulum chaperone BiP [K09490; EC 5.6.1.10]
- SEC63 (129560917): translocation protein SEC63 [K09540]
- IMMP1L (129554719): mitochondrial inner membrane protease subunit 1 [K09647; EC 3.4.21.-]
- IMMP2L (129552448): mitochondrial inner membrane protease subunit 2 [K09648; EC 3.4.21.-]
- SEC61A1 (129547673): protein transport protein Sec61 subunit alpha [K10956]
- SEC61A2 (129557066): protein transport protein Sec61 subunit alpha isoform X1 [K10956]
- SRPRB (129547697): signal recognition particle receptor subunit beta [K12272]
- SEC62 (129545667): translocation protein SEC62 [K12275]
- SPCS1 (129547920): signal peptidase complex subunit 1 [K12946; EC 3.4.-.-]
- SPCS2 (129554672): signal peptidase complex subunit 2 [K12947; EC 3.4.-.-]
- SPCS3 (129549286): signal peptidase complex subunit 3 [K12948; EC 3.4.-.-]
- SEC11C (129549887): signal peptidase complex catalytic subunit SEC11C isoform X1 [K13280; EC 3.4.21.89]
- SEC11A (129550317): signal peptidase complex catalytic subunit SEC11A [K13280; EC 3.4.21.89]
- SRPRA (129548947): signal recognition particle receptor subunit alpha [K13431]
- SGTA (129558737): small glutamine-rich tetratricopeptide repeat-containing protein alpha [K16365]
- GET1 (129547958): guided entry of tail-anchored proteins factor 1 [K22384]
- 129557382: guided entry of tail-anchored proteins factor 1-like [K22384]
- GET4 (129545811): Golgi to ER traffic protein 4 homolog isoform X1 [K23387]
- UBL4B (129540739): LOW QUALITY PROTEIN: ubiquitin-like protein 4B [K23388]
- UBL4A (129564409): ubiquitin-like protein 4A isoform X1 [K23388]
- BAG6 (129543082): large proline-rich protein BAG6 isoform X1 [K23390]
- TMEM208 (129547016): SRP-independent targeting protein 2 [K27164]

This pathway is Protein export - Moschus berezovskii (Chinese forest musk deer).
KEGG pathway mbez03060
Class: Genetic Information Processing > Folding, sorting and degradation
